MapMan bin: Nutrient uptake > nitrogen assimilation > systemic nitrogen signalling > signalling polypeptide (CEP)
Species: Cucumis sativus L.
Database: MapMan bin assignment (PLAZA 5.0)
Identifier: 25.1.1.1
Parent bin: Nutrient uptake > nitrogen assimilation > systemic nitrogen signalling

Genes assigned to this bin (5):
- CsaV3_4G034130
- CsaV3_2G016780
- CsaV3_6G043150
- CsaV3_6G043170
- CsaV3_6G043140
